One subsystem of EMBL GEMs Xanthobacter autotrophicus Py2, a genome-scale metabolic model of Xanthobacter autotrophicus Py2: 10 reactions and 2 genes.
The model file names no subsystems; reactions are grouped by the subsystem or pathway that their identifiers have in BiGG, VMH, KEGG or MetaCyc, so a group may be only a fragment of its pathway.

1. FASm220
   3 H+ + (S)-Methylmalonyl-CoA + 2 Nicotinamide adenine dinucleotide phosphate - reduced + Arachidic acid => CO2 + Coenzyme A + H2O + 2 Nicotinamide adenine dinucleotide phosphate + Methyl behenic acid  (cytosol)
   Genes: WP_011996041.1

2. FASm240
   3 H+ + (S)-Methylmalonyl-CoA + 2 Nicotinamide adenine dinucleotide phosphate - reduced + Methyl behenic acid => CO2 + Coenzyme A + H2O + 2 Nicotinamide adenine dinucleotide phosphate + Dimethyl lignoceric acid  (cytosol)
   Genes: WP_011996041.1

3. FASm260
   3 H+ + (S)-Methylmalonyl-CoA + 2 Nicotinamide adenine dinucleotide phosphate - reduced + Dimethyl lignoceric acid => CO2 + Coenzyme A + H2O + 2 Nicotinamide adenine dinucleotide phosphate + Tri-methyl hexacosanoate  (cytosol)
   Genes: WP_011996041.1

4. FASm280
   3 H+ + (S)-Methylmalonyl-CoA + 2 Nicotinamide adenine dinucleotide phosphate - reduced + Tri-methyl hexacosanoate => CO2 + Coenzyme A + H2O + 2 Nicotinamide adenine dinucleotide phosphate + Tetra-methyl octacosanoate  (cytosol)
   Genes: WP_011996041.1

5. PDIMAS
   2 H+ + 2 Tetra-methyl octacosanoate + Phthiocerol A => 2 H2O + Phthiocerol dimycocerosate A (Mtb)  (cytosol)

6. ARACHTA
   Acyl carrier protein + Arachidyl coenzyme A <=> Coenzyme A + Eicosanoyl-ACP (n-C20:0)  (cytosol)

7. PREPTHS
   14 H+ + 2 Malonyl-CoA + 2 (S)-Methylmalonyl-CoA + 10 Nicotinamide adenine dinucleotide phosphate - reduced + Eicosanoyl-ACP (n-C20:0) => 2 CO2 + 4 Coenzyme A + 5 H2O + 10 Nicotinamide adenine dinucleotide phosphate + Phthiocerol precursor bound ACP  (cytosol)

8. PREPHACPH
   H2O + Phthiocerol precursor bound ACP => Acyl carrier protein + H+ + Phthiocerol precursor  (cytosol)
   Genes: WP_012113025.1

9. PHTHDLS
   H+ + Phthiocerol precursor => CO2 + Phthiodolone  (cytosol)

10. PHTHS
   S-Adenosyl-L-methionine + Nicotinamide adenine dinucleotide phosphate - reduced + Phthiodolone => S-Adenosyl-L-homocysteine + Nicotinamide adenine dinucleotide phosphate + Phthiocerol A  (cytosol)

Subsystem: Membrane Metabolism